Aminobenzoate degradation - Kroppenstedtia eburnea
KEGG pathway keb00627
Organism: Kroppenstedtia eburnea (Prokaryotes > Bacteria > Bacilli > Kroppenstedtia)
The steps and any description are KEGG's general ones. This genome's genes are matched to them by orthology.
Class: Metabolism > Xenobiotics biodegradation and metabolism

## Reactions
Benzoyl phosphate => Benzoate. Benzoyl phosphate + H2O <=> Benzoate + Orthophosphate (R01421, EC 3.6.1.7). Catalysed by acylphosphatase: GXN75_08920.
4-Hydroxy-3-methoxy-benzaldehyde => Vanillate. 4-Hydroxy-3-methoxy-benzaldehyde + NAD+ + H2O <=> Vanillate + NADH + H+ (R05699, EC 1.2.1.67). Catalysed by vanillin dehydrogenase: GXN75_03255.
Crotonoyl-CoA => (S)-3-Hydroxybutanoyl-CoA. (S)-3-Hydroxybutanoyl-CoA <=> Crotonoyl-CoA + H2O (R03026, EC 4.2.1.17). Catalysed by enoyl-CoA hydratase: GXN75_03345.
Benzamide => Benzoate. Benzamide + H2O <=> Benzoate + Ammonia (R05590, EC 3.5.1.4). Catalysed by amidase: GXN75_03400.
